EMBL GEMs Agromyces aureus AR33: Exchange and demand reactions
Organism: Agromyces aureus AR33
148 reactions.

Boundary reactions, extracellular space, both ways: (S)-Propane-1,2-diol; D-Glucose; H2O; H+; 2 Hydroxymethyl phenol; 2-Phosphoglycolate; 3 Hydroxyphenylacetic acid; L-alanine-D-glutamate-meso-2,6-diaminoheptanedioate; Chloride; Dextrin; Starch; L-Arabinose; L Arabinitol; Acetoacetate; Acetaldehyde; Choline; Phosphate; Ammonium; Adenine; Agmatine; L-Malate; D-Alanyl-D-alanine; D-Alanine; L-Glutamine; L-Arginine; Cys-Gly; Maltose; N-Acetyl-D-glucosamine(anhydrous)N-Acetylmuramic acid; D Arabinose; Fe3+; Arbutin; L-Lysine; Ornithine; L-Aspartate; Potassium; L-Proline; Cellobiose; Methanol; Alpha Methyl D glucoside; Beta Methylglucoside; R R 2 3 Butanediol; Butanesulfonate; Butyrate (n-C4:0); Calcium; Catechol; Choline sulfate; Citrate; Magnesium; Mn2+; Co2+; Zinc; Succinate; CO2; Cu2+; O2; L-Glutamate; Cytidine; Diacetyl; Decanoate (n-C10:0); Dodecanoate (n-C12:0); D-Galacturonate; Hexadecanoate (n-C16:0); Hexadecenoate (n-C16:1); Octadecanoate (n-C18:0); Octadecenoate (n-C18:1); Tetradecanoate (n-C14:0); Ethanolamine; Ethanesulfonate; Ethanesulfonate; Ethanol; Fe2+; Folate; Fumarate; D-Galactose; Reduced glutathione; D-Gluconate; D-Glucarate; D-Glucuronate; Beta-1,3/1,4-glucan (Barley, n=6, Glc beta1->3,4 Glc); Beta-1,3/1,4-glucan (Barley, n=4, Glc beta1->3,4 Glc); Glycerol 3-phosphate; D-Glyceraldehyde; Glycine betaine; Glycerol; Guanine; Hydrogen sulfide; Protoheme; Hexanesulfonate; L-Histidine; 4-Hydroxyphenylacetate; Hydroquinone; Hypoxanthine; Taurine; Isethionic acid; Isethionate; Alpha L Arabinan; Lactose; L-Lactate; Laminaribiose; Maltoheptaose; Mannotetraose; Two linked disacharide pentapeptide murein units (uncrosslinked, middle of chain); Two disacharide linked murein units, pentapeptide crosslinked tetrapeptide (A2pm->D-ala) (middle of chain); Two disacharide linked murein units, pentapeptide corsslinked tripeptide (A2pm->A2pm) (middle of chain); Three linked disacharide pentapeptide murein units (uncrosslinked, middle of chain); Three disacharide linked murein units (pentapeptide crosslinked tetrapeptide (A2pm->D-ala) tetrapeptide corsslinked tetrapeptide (A2pm->D-ala)) (middle of chain); Melibiose; L-Methionine; Molybdate; Undecaprenyl-diphospho-N-acetylmuramoyl-(N-acetylglucosamine)-L-ala-D-glu-meso-2,6-diaminopimeloyl-D-ala-D-ala; Undecaprenyl diphosphate; Methanesulfonate; Nitrite; UMP; Nitrate; Nitric oxide; Uridine; Undecaprenyl diphosphate galactose-rhamnose-mannose-abequose-acetyl; Octanoate (n-C8:0); Phenylacetic acid; (R)-Pantothenate; Phosphonate; Putrescine; Sulfate; Raffinose; Spermidine; Urea; D-Ribose; L-Rhamnose; Salmochelin-S4-Fe-III; Salmochelin-S4; Salicin; D-Sorbitol; Shikimate; Sulfur; Sulfoacetate; Thiamin; Trehalose; Thiosulfate; Tetradecenoate (n-C14:1); Uracil; Xanthine; Xylan (4 backbone units, 1 glcur side chain); Xylotriose; D-Xylose; Xylobiose.

Boundary reactions, cytosol, leaves the system: Bis-molybdopterin guanine dinucleotide; Siroheme.